Glycolysis / Gluconeogenesis - Lactobacillus xylocopicola
KEGG pathway lxo00010
Organism: Lactobacillus xylocopicola (Prokaryotes > Bacteria > Bacilli > Lactobacillus)
Projected from a reference pathway through KEGG orthologs, so not all of it need apply to this organism.
Class: Metabolism > Carbohydrate metabolism

[Glycolysis, core module involving three-carbon compounds (module M00002, complete in this genome)]
Step 1: Glycerone phosphate <=> D-Glyceraldehyde 3-phosphate. D-Glyceraldehyde 3-phosphate <=> Glycerone phosphate (R01015, EC 5.3.1.1). Catalysed by triosephosphate isomerase (TIM): tpiA (KIM322_05300).
Step 2: D-Glyceraldehyde 3-phosphate <=> 3-Phospho-D-glyceroyl phosphate. D-Glyceraldehyde 3-phosphate + Orthophosphate + NAD+ <=> 3-Phospho-D-glyceroyl phosphate + NADH + H+ (R01061, EC 1.2.1.12). Catalysed by glyceraldehyde 3-phosphate dehydrogenase (phosphorylating): KIM322_05280, gapA (KIM322_14140).
Step 3: 3-Phospho-D-glyceroyl phosphate <=> 3-Phospho-D-glycerate. ATP + 3-Phospho-D-glycerate <=> ADP + 3-Phospho-D-glyceroyl phosphate (R01512, EC 2.7.2.3). Catalysed by phosphoglycerate kinase: pgk (KIM322_05290).
Step 4: 3-Phospho-D-glycerate <=> 2-Phospho-D-glycerate. 2-Phospho-D-glycerate <=> 3-Phospho-D-glycerate (R01518, EC 5.4.2.11). Catalysed by 2,3-bisphosphoglycerate-dependent phosphoglycerate mutase: gpmA_1 (KIM322_11110), gpmA_2 (KIM322_13540).
Step 5: 2-Phospho-D-glycerate <=> Phosphoenolpyruvate. 2-Phospho-D-glycerate <=> Phosphoenolpyruvate + H2O (R00658, EC 4.2.1.11). Catalysed by enolase 1/2/3: eno (KIM322_08620).
Step 6: Phosphoenolpyruvate => Pyruvate. ATP + Pyruvate <=> ADP + Phosphoenolpyruvate (R00200, EC 2.7.1.40). Catalysed by pyruvate kinase: kpyK (KIM322_07140).

[Glycolysis (Embden-Meyerhof pathway), glucose => pyruvate (module M00001, partly present)]
Step 1: alpha-D-Glucose => alpha-D-Glucose 6-phosphate. Reaction R01786 or R02189 or R09085. No gene is listed for this step.
Step 2: alpha-D-Glucose 6-phosphate <=> D-Fructose 6-phosphate (R13199, EC 5.3.1.9). Catalysed by glucose-6-phosphate isomerase: pgi (KIM322_05910).
Step 3: D-Fructose 6-phosphate => D-Fructose 1,6-bisphosphate. ATP + D-Fructose 6-phosphate <=> ADP + D-Fructose 1,6-bisphosphate (R00756, EC 2.7.1.11). Catalysed by 6-phosphofructokinase 1: pfkA (KIM322_07130).
Step 4: D-Fructose 1,6-bisphosphate <=> Glycerone phosphate + D-Glyceraldehyde 3-phosphate (R01068, EC 4.1.2.13). Catalysed by fructose-bisphosphate aldolase, class II: fbaA (KIM322_10330), KIM322_14360.
Step 5: Glycerone phosphate <=> D-Glyceraldehyde 3-phosphate. Reaction R01015 (tpiA), as in step 1 of module M00002.
Step 6: D-Glyceraldehyde 3-phosphate <=> 3-Phospho-D-glyceroyl phosphate. Reaction R01061 (KIM322_05280, gapA), as in step 2 of module M00002.
Step 7: 3-Phospho-D-glyceroyl phosphate <=> 3-Phospho-D-glycerate. Reaction R01512 (pgk), as in step 3 of module M00002.
Step 8: 3-Phospho-D-glycerate <=> 2-Phospho-D-glycerate. Reaction R01518 (gpmA_1, gpmA_2), as in step 4 of module M00002.
Step 9: 2-Phospho-D-glycerate <=> Phosphoenolpyruvate. Reaction R00658 (eno), as in step 5 of module M00002.
Step 10: Phosphoenolpyruvate => Pyruvate. Reaction R00200 (kpyK), as in step 6 of module M00002.

[Further reactions]
alpha-D-Glucose 6-phosphate <=> beta-D-Glucose 6-phosphate (R02739, EC 5.3.1.9). Catalysed by glucose-6-phosphate isomerase: pgi.
alpha-D-Glucose 6-phosphate <=> beta-D-Fructose 6-phosphate (R02740, EC 5.3.1.9). Catalysed by glucose-6-phosphate isomerase: pgi.
(S)-Lactate <=> Pyruvate. (S)-Lactate + NAD+ <=> Pyruvate + NADH + H+ (R00703, EC 1.1.1.27). Catalysed by L-lactate dehydrogenase: hicD2 (KIM322_02460), ldh2 (KIM322_08240).
D-Glucose 1-phosphate <=> alpha-D-Glucose 6-phosphate (R00959, EC 5.4.2.2). Catalysed by phosphoglucomutase: KIM322_05120.
D-Glucose => alpha-D-Glucose 6-phosphate. Protein N(pi)-phospho-L-histidine + D-Glucose <=> Protein histidine + alpha-D-Glucose 6-phosphate (R02738, EC 2.7.1.199). Catalysed by glucose PTS system EIICB or EIICBA component: KIM322_04440.
Salicin 6-phosphate => beta-D-Glucose 6-phosphate. Salicin 6-phosphate + H2O <=> Salicyl alcohol + beta-D-Glucose 6-phosphate (R05134, EC 3.2.1.86). Catalysed by 6-phospho-beta-glucosidase: KIM322_03940, bgla (KIM322_05970), KIM322_11200, pbg9 (KIM322_13990).
Arbutin 6-phosphate => beta-D-Glucose 6-phosphate. Arbutin 6-phosphate + H2O <=> Hydroquinone + beta-D-Glucose 6-phosphate (R05133, EC 3.2.1.86). Catalysed by 6-phospho-beta-glucosidase: KIM322_03940, bgla, KIM322_11200, pbg9.

[Modules complete in this genome]
Glycolysis, core module involving three-carbon compounds (M00002)
